Biotin biosynthesis in Mucispirillum schaedleri ASF457

Genome GCF_000487995.2 (Deferribacterota); 5 of 8 orthologous groups present.

- UbiE, Ubiquinone/menaquinone biosynthesis C-methylase UbiE/MenG (COG2226): N508_RS05065 (WP_023275319.1, 233 aa), N508_RS07480 (WP_023275801.1, 244 aa)
- BioA, Adenosylmethionine-8-amino-7-oxononanoate aminotransferase (COG0161; EC 2.6.1.62): N508_RS07090 (WP_023275733.1, 451 aa)
- BioD, Dethiobiotin synthetase (COG0132; EC 6.3.3.3): N508_RS07085 (WP_023275732.1, 223 aa)
- BioB, Biotin synthase (COG0502; EC 2.8.1.6): N508_RS07080 (WP_023275731.1, 320 aa)
- BirA2, Biotin-protein ligase (COG0340; EC 6.3.4.15): N508_RS01200 (WP_023276257.1, 254 aa), N508_RS07070 (WP_023275729.1, 319 aa)
Not found in this genome: CypX (COG2124), BioW (COG1424), BioF (COG0156)
